# RNA processing > organelle machinery > RNA modification > C-to-U RNA editing > PPR-type RNA editing factor activities > RNA editing factor (ELI1)

Organism: Spirodela polyrhiza
Source: MapMan bin assignment (PLAZA 5.0)

Genes assigned to this bin (1):
- Spipo13G0019900

Identifier: 16.11.3.3.4.47
Parent bin: RNA processing > organelle machinery > RNA modification > C-to-U RNA editing > PPR-type RNA editing factor activities
